Protoheme biosynthesis in Flavobacterium limnosediminis JC2902

Class: Porphyrin-containing compound metabolism. Proteins placed by automatic annotation (unreviewed entries).

Sub-pathway: protoheme from protoporphyrin-IX
Step 1 of 1: protoporphyrin ferrochelatase (EC 4.98.1.1); coproporphyrin ferrochelatase (EC 4.99.1.9). Genes: hemH (FLJC2902T_03870, V6SUP9)
  heme b + 2 H(+) = protoporphyrin IX + Fe(2+) [RHEA:22584]
  Fe-coproporphyrin III + 2 H(+) = coproporphyrin III + Fe(2+) [RHEA:49572]
